# Sh3d19
Organism: Mus musculus (translated from human by orthology)
Evidence: text mining, prediction, high-throughput screens or automatic expansion of pathway diagrams; not curated as such by hand
Identifier: Q91X43
Protein name: SH3 domain-containing protein 19

Text-mined or predicted regulation:
Transcription factors without a cited paper, each regulates transcription of Sh3d19: Cdx2 [HOCOMOCO, ReMap, DoRothEA confidence C]; Cebpa [JASPAR, PAZAR, DoRothEA confidence C]; Ctcf, E2f1, Foxa1, Gata2 [PAZAR, DoRothEA confidence D]; Fos, Fosl2, Hhex, Lef1, Maff, Mybl2, Sox13, Tcf4, Zhx2 [ReMap, DoRothEA confidence D]; Hnf4a [PAZAR, ReMap, DoRothEA confidence B]; Mitf [ARACNe-GTEx, PAZAR, DoRothEA confidence D]